One subsystem of Path2Models BMID000000140914, a genome-scale metabolic model of Xanthomonas albilineans (strain GPE PC73 / CFBP 7063): 24 reactions and 35 genes.
The model assigns no subsystems; reactions are grouped by the KEGG pathway of their KEGG reaction, so a group may be only a fragment of its pathway. Arrows are two-way because the pipeline did not curate directions.

- H(+) + crotonoyl-CoA(4-) + FADH2 ⇌ H(+) + butanoyl-CoA + FAD in the intracellular. Butanoyl-CoA:oxygen 2-oxidoreductase (EC 1.3.3.6, 1.3.8.1, 1.3.8.7, 1.3.99.-, 1.3.99.2, 1.3.99.3), encoded by XALc_2197.
- H(+) + NADH(2-) + crotonoyl-CoA(4-) ⇌ butanoyl-CoA + NAD(+) in the intracellular. Butanoyl-CoA:(acceptor) 2,3-oxidoreductase (EC 1.3.1.44, 1.3.8.1, 1.3.99.2), encoded by XALc_2197.
- acetyl-CoA(4-) + butyrate ⇌ butanoyl-CoA + acetate in the intracellular. Butanoyl-CoA:acetate CoA-transferase (EC 2.8.3.8), encoded by MetaCyc_GJN1_2682_MONOMER.
- H(+) + butanoyl-CoA + NADPH ⇌ butanal + CoA + NADP(+) in the intracellular. butanal:NADP+ oxidoreductase (CoA-acylating) (EC 1.2.1.10, 1.2.1.57), no gene assigned.
- H(+) + NADH(2-) + butanal ⇌ butan-1-ol + NAD(+) in the intracellular. R03544 (EC 1.1.1.-), encoded by XALc_0167.
- H(+) + butanal + NADPH ⇌ butan-1-ol + NADP(+) in the intracellular. R03545 (EC 1.1.1.-), encoded by XALc_0167.
- 2 H(+) + succinate(2-) + NADPH ⇌ 4-oxobutanoate + H2O + NADP(+) in the intracellular. Succinate-semialdehyde:NADP+ oxidoreductase (EC 1.2.1.16, 1.2.1.79), encoded by XALc_1048 or XALc_2089.
- H(+) + acetoacetyl-CoA(4-) + NADPH ⇌ (R)-3-hydroxybutanoyl-CoA(4-) + NADP(+) in the intracellular. (R)-3-Hydroxybutanoyl-CoA:NADP+ oxidoreductase (EC 1.1.1.36), encoded by XALc_1098.
- (R)-3-hydroxybutanoyl-CoA(4-) ⇌ (S)-3-hydroxybutanoyl-CoA(4-) in the intracellular. (S)-3-Hydroxybutanoyl-CoA 3-epimerase (EC 5.1.2.3), encoded by XALc_2548.
- H(+) + NADH(2-) + acetoacetyl-CoA(4-) ⇌ (S)-3-hydroxybutanoyl-CoA(4-) + NAD(+) in the intracellular. (S)-3-Hydroxybutanoyl-CoA:NAD+ oxidoreductase (EC 1.1.1.157, 1.1.1.211, 1.1.1.35), encoded by XALc_1594 or XALc_2548.
- H2O + crotonoyl-CoA(4-) ⇌ (S)-3-hydroxybutanoyl-CoA(4-) in the intracellular. (S)-3-Hydroxybutanoyl-CoA hydro-lyase (EC 4.2.1.-, 4.2.1.116, 4.2.1.17, 4.2.1.55), encoded by XALc_2548 or XALc_1985 or MetaCyc_GJN1_911_MONOMER or MetaCyc_GJN1_1059_MONOMER or MetaCyc_GJN1_1062_MONOMER.
- H(+) + acetoacetyl-CoA(4-) + NADPH ⇌ (S)-3-hydroxybutanoyl-CoA(4-) + NADP(+) in the intracellular. (S)-3-Hydroxybutanoyl-CoA:NADP+ oxidoreductase (EC 1.1.1.157, 1.1.1.35), encoded by XALc_1594 or XALc_2548.
- (R)-3-hydroxybutanoate + NAD(+) ⇌ H(+) + NADH(2-) + acetoacetate in the intracellular. (R)-3-Hydroxybutanoate:NAD+ oxidoreductase (EC 1.1.1.30), encoded by XALc_1641 or MetaCyc_GJN1_1638_MONOMER.
- acetoacetate + acetyl-CoA(4-) ⇌ (3S)-3-hydroxy-3-methylglutaryl-CoA(5-) in the intracellular. (S)-3-hydroxy-3-methylglutaryl-CoA acetoacetate-lyase (acetyl-CoA-forming) (EC 4.1.3.4), encoded by XALc_1332 or MetaCyc_GJN1_1331_MONOMER.
- acetoacetate + succinyl-CoA(5-) ⇌ acetoacetyl-CoA(4-) + succinate(2-) in the intracellular. succinyl-CoA:acetoacetate CoA-transferase (EC 2.8.3.5), encoded by XALc_2690 or XALc_2691.
- CoA + acetoacetyl-CoA(4-) ⇌ 2 acetyl-CoA(4-) in the intracellular. Acetyl-CoA:acetyl-CoA C-acetyltransferase (EC 2.3.1.16, 2.3.1.9), encoded by XALc_2525 or XALc_3086.
- CoA + pyruvate ⇌ acetyl-CoA(4-) + formate in the intracellular. Acetyl-CoA:formate C-acetyltransferase (EC 1.97.1.4, 2.3.1.54), encoded by XALc_0337 or XALc_1670 or XALc_2914 or XALc_2915.
- H(+) + CO(2) + reduced ferredoxin + acetyl-CoA(4-) ⇌ CoA + oxidized ferredoxin + pyruvate in the intracellular. pyruvate:ferredoxin 2-oxidoreductase (CoA-acetylating) (EC 1.2.7.-, 1.2.7.1), encoded by XALc_0337 or XALc_1670 or XALc_2914 or XALc_2915.
- H(+) + 2 pyruvate ⇌ CO(2) + 2-acetyllactate in the intracellular. pyruvate:pyruvate acetaldehydetransferase (decarboxylating) (EC 2.2.1.6, 4.1.3.18), encoded by XALc_0757 or XALc_0758 or MetaCyc_GJN1_756_MONOMER or MetaCyc_GJN1_757_MONOMER.
- 2 H(+) + NADH(2-) + succinate(2-) ⇌ 4-oxobutanoate + H2O + NAD(+) in the intracellular. Succinate-semialdehyde:NAD+ oxidoreductase (EC 1.2.1.16, 1.2.1.24), encoded by XALc_1048 or XALc_2089.
- succinate(2-) + Ubiquinone ⇌ Ubiquinol + fumarate(2-) in the intracellular. Succinate:ubiquinone oxidoreductase (EC 1.3.5.1), encoded by XALc_1823 or XALc_1824 or XALc_1825 or XALc_1826.
- H2O + crotonoyl-CoA(4-) ⇌ (R)-3-hydroxybutanoyl-CoA(4-) in the intracellular. (3R)-3-Hydroxybutanoyl-CoA hydro-lyase (EC 1.1.1.36, 4.2.1.55), encoded by XALc_1985 or MetaCyc_GJN1_1978_MONOMER.
- CoA + poly(3-hydroxybutyrate) ⇌ (R)-3-hydroxybutanoyl-CoA(4-) in the intracellular. R04254 (EC 2.3.1.-), encoded by XALc_1638.
- (R)-3-[(R)-3-hydroxybutanoyloxy]butanoate + Poly[(R)-3-hydroxybutanoate]x ⇌ H2O + poly(3-hydroxybutyrate) in the intracellular. R05118 (EC 3.1.1.75), encoded by XALc_2044.

Subsystem: Butanoate metabolism